Oxidoreductases: acting on the aldehyde or oxo group of donors (EC 1.2) in the metabolic network seed_Opt99287_1 of Salmonella typhimurium (strain LT2 / SGSC1412 / ATCC 700720)

- glycolaldehyde:NAD+ oxidoreductase (rxn00979): NADH + 2 H(+) + glycolate <=> NAD(+) + glycolaldehyde + H2O [cytoplasm]. EC 1.2.1.3, 1.2.1.21, 1.2.1.19, 1.2.1.5
- D-Glyceraldehyde:NAD+ oxidoreductase (rxn01286): (R)-glycerate + NADH + 2 H(+) <=> NAD(+) + D-glyceraldehyde + H2O [cytoplasm]. Genes: peg.3020. EC 1.2.1.3
- (S)-1-pyrroline-5-carboxylate:NAD+ oxidoreductase (rxn00503): NADH + H(+) + L-glutamate <=> (S)-1-pyrroline-5-carboxylate + NAD(+) + 2 H2O [cytoplasm]. Genes: peg.4533. EC 1.2.1.88
- pyruvate:thiamin diphosphate acetaldehydetransferase (decarboxylating) (rxn00011): H(+) + pyruvate + thiamine diphosphate => CO2 + 2-(1-hydroxyethyl)thiamine diphosphate [cytoplasm]. Genes: (peg.114 and peg.115) or peg.150 or peg.2327 or (peg.3669 and peg.3670) or (peg.3766 and peg.3767). EC 1.2.4.1, 2.2.1.6, 4.1.1.1
- L-Glutamate 5-semialdehyde:NAD+ oxidoreductase (rxn00183): L-glutamate 5-semialdehyde + NAD(+) + H2O <=> NADH + 2 H(+) + L-glutamate [cytoplasm]. Genes: peg.4533. EC 1.2.1.88
- N-succinyl-L-glutamate 5-semialdehyde:NAD+ oxidoreductase (rxn03422): NADH + N-succinyl-L-glutamate + 2 H(+) <=> NAD(+) + N-succinyl-L-glutamate 5-semialdehyde + H2O [cytoplasm]. Genes: peg.1263. EC 1.2.1.71
- Succinate-semialdehyde:NAD+ oxidoreductase (rxn00508): NADH + 2 H(+) + succinate <=> NAD(+) + succinate semialdehyde + H2O [cytoplasm]. Genes: peg.1474. EC 1.2.1.24, 1.2.1.16, 1.2.1.79
- Succinate-semialdehyde:NADP+ oxidoreductase (rxn00509): NADP(+) + succinate semialdehyde + H2O <=> NADPH + 2 H(+) + succinate [cytoplasm]. Genes: peg.1474. EC 1.2.1.79, 1.2.1.16
- R00621 (rxn00441): 2-oxoglutarate + 5 H(+) + thiamine diphosphate => CO2 + 3-carboxy-1-hydroxypropylthiamine diphosphate [cytoplasm]. Genes: peg.709. EC 1.2.4.2
- pyruvate ferredoxin oxidoreductase (rxn05938): acetyl-CoA + CO2 + a reduced ferredoxin [iron-sulfur] cluster <=> CoA + an oxidized ferredoxin [iron-sulfur] cluster + pyruvate [cytoplasm]. Genes: peg.1598. EC 1.2.7.1
- R07602 (rxn07433): (R)-lipoamide + 3-Methyl-1-hydroxybutyl-ThPP <=> thiamine diphosphate + [Dihydrolipoyllysine-residue (2-methylpropanoyl)transferase] S-(3-methylbutanoyl)dihydrolipoyllysine [cytoplasm]. EC 1.2.4.4
- L-glutamate-semialdehyde: NADP+ oxidoreductase(L-glutamyl-tRNA(Glu)-forming) (rxn06591): NADP(+) + (S)-4-amino-5-oxopentanoate + a tRNAglu <=> NADPH + L-Glutamyl-tRNA-Glu [cytoplasm]. Genes: peg.1718. EC 1.2.1.70
- R07601 (rxn07432): 4 H(+) + thiamine diphosphate + 4-methyl-2-oxopentanoate => CO2 + 3-Methyl-1-hydroxybutyl-ThPP [cytoplasm]. EC 1.2.4.4
- R03270 (rxn02342): (R)-lipoamide + 2-(1-hydroxyethyl)thiamine diphosphate <=> thiamine diphosphate + (R)-S(6)-acetyldihydrolipoamide [cytoplasm]. Genes: peg.150. EC 1.2.4.1
- R03316 (rxn02376): (R)-lipoamide + 3-carboxy-1-hydroxypropylthiamine diphosphate <=> S-succinyl-dihydrolipoamide + 4 H(+) + thiamine diphosphate [cytoplasm]. Genes: peg.709. EC 1.2.4.2
- (S)-2-Amino-6-oxohexanoate hydro-lyase (spontaneous) (rxn01664): (S)-2-amino-6-oxohexanoate => H(+) + L-1-piperideine-6-carboxylate + H2O [cytoplasm]. EC 1.2.1.31, 1.4.1.18
- Imidazole acetaldehyde:NAD+ oxidoreductase (rxn02853): NADH + 2 H(+) + imidazole-4-acetate <=> NAD(+) + imidazole-4-acetaldehyde + H2O [cytoplasm]. Genes: peg.3020. EC 1.2.1.3
- 2-Methyl-3-oxopropanoate:NAD+ oxidoreductase (CoA-propanoylating) (rxn00671): propanoyl-CoA + NADH + CO2 <=> CoA + NAD(+) + 2-methyl-3-oxopropanoate [cytoplasm]. Genes: peg.4255. EC 1.2.1.27
- 3-Oxopropanoate:NAD+ oxidoreductase (decarboxylating, CoA-acetylating) (rxn00501): acetyl-CoA + NADH + CO2 <=> CoA + NAD(+) + 3-oxopropanoate [cytoplasm]. Genes: peg.4255. EC 1.2.1.27
- acetaldehyde:NAD+ oxidoreductase (CoA-acetylating) (rxn00171): acetyl-CoA + NADH + H(+) <=> CoA + NAD(+) + acetaldehyde [cytoplasm]. Genes: peg.1693. EC 1.2.1.10
- (S)-lactaldehyde:NAD+ oxidoreductase (rxn01053): NADH + (S)-lactate + 2 H(+) <=> NAD(+) + (S)-lactaldehyde + H2O [cytoplasm]. Genes: peg.3556 or peg.3898. EC 1.2.1.3, 1.2.1.22, 1.2.1.21
- pyruvic (cytochrome b1) dehydrogenase (rxn09167): ubiquinone-8 + pyruvate + H2O => ubiquinol-8 + CO2 + acetate [cytoplasm]. Genes: peg.902. EC 1.2.5.1
- D-glyceraldehyde-3-phosphate:NAD+ oxidoreductase (phosphorylating) (rxn00781): (2R)-3-phospho-glyceroyl phosphate + NADH + H(+) <=> NAD(+) + D-glyceraldehyde 3-phosphate + phosphate [cytoplasm]. Genes: peg.1248. EC 1.2.1.12, 1.2.1.59
- 4-Aminobutyraldehyde:NAD+ oxidoreductase (rxn01459): NADP(+) + 4-aminobutanal + H2O <=> NADPH + 4-aminobutanoate + 2 H(+) [cytoplasm]. Genes: peg.3020. EC 1.2.1.19, 1.2.1.3
- 4-aminobutanal:NAD+ 1-oxidoreductase (rxn01851): NADH + 4-aminobutanoate + 2 H(+) <=> NAD(+) + 4-aminobutanal + H2O [cytoplasm]. Genes: peg.1546 or peg.3020. EC 1.2.1.19, 1.2.1.3
- N-acetyl-L-glutamate-5-semialdehyde:NADP+ 5-oxidoreductase (phosphrylating) (rxn02465): NADPH + N-acetyl-L-glutamyl 5-phosphate + H(+) => N-acetyl-L-glutamate 5-semialdehyde + NADP(+) + phosphate [cytoplasm]. Genes: peg.3974. EC 1.2.1.38
- Acetaldehyde:NAD+ oxidoreductase (rxn00506): NAD(+) + acetaldehyde + H2O => NADH + 2 H(+) + acetate [cytoplasm]. Genes: peg.3020. EC 1.2.1.3, 1.2.1.19, 1.2.1.36, 1.2.1.5
- L-Aspartate-4-semialdehyde:NADP+ oxidoreductase (phosphorylating) (rxn01643): 4-phospho-L-aspartate + NADPH + H(+) => NADP(+) + L-aspartate 4-semialdehyde + phosphate [cytoplasm]. Genes: peg.3417. EC 1.2.1.11
- D-erythrose 4-phosphate:NAD+ oxidoreductase (rxn01331): NADH + 4-phospho-D-erythronate + 2 H(+) <=> NAD(+) + D-erythrose 4-phosphate + H2O [cytoplasm]. Genes: peg.1248 or peg.2963. EC 1.2.1.72
- L-glutamate-5-semialdehyde:NADP+ 5-oxidoreductase (phosphorylating) (rxn02373): L-glutamyl 5-phosphate + NADPH + H(+) => L-glutamate 5-semialdehyde + NADP(+) + phosphate [cytoplasm]. Genes: peg.311. EC 1.2.1.41
